Organism: Seonamhaeicola marinus. Proteins placed by automatic annotation (unreviewed entries).

Sub-pathway: dUMP from dCTP (dUTP route)
Step 2 of 2: dUTP diphosphatase (EC 3.6.1.23). Genes: dut (FUA24_12160, A0A5D0HRV5)
  dUTP + H2O = dUMP + diphosphate + H(+) [RHEA:10248]

Pathway: dUMP biosynthesis (pyrimidine metabolism) in Seonamhaeicola marinus.
